Pathway: Citrate cycle (TCA cycle) - Marinobacter nauticus ATCC 49840
KEGG pathway mhc00020
Organism: Marinobacter nauticus ATCC 49840 (Prokaryotes > Bacteria > other Gammaproteobacteria > Marinobacter)
Projected from a reference pathway through KEGG orthologs, so not all of it need apply to this organism.
Class: Metabolism > Carbohydrate metabolism

[Citrate cycle (TCA cycle, Krebs cycle) (module M00009, complete in this genome)]
1) Acetyl-CoA + Oxaloacetate <=> Citrate. Citrate + CoA <=> Acetyl-CoA + H2O + Oxaloacetate (R00351, EC 2.3.3.1). Catalysed by citrate synthase: gltA (MARHY2130).
2) Citrate <=> Isocitrate. Citrate <=> cis-Aconitate + H2O (R01325, EC 4.2.1.3). Catalysed by aconitate hydratase: acnA (MARHY3582); aconitate hydratase 2 / 2-methylisocitrate dehydratase: acnB (MARHY1444). Then: Isocitrate <=> cis-Aconitate + H2O (R01900, EC 4.2.1.3). Catalysed by aconitate hydratase: acnA; aconitate hydratase 2 / 2-methylisocitrate dehydratase: acnB. Alternatively: Citrate <=> Isocitrate (R01324, EC 4.2.1.3). Catalysed by aconitate hydratase: acnA; aconitate hydratase 2 / 2-methylisocitrate dehydratase: acnB.
3) Isocitrate => 2-Oxoglutarate. Isocitrate + NADP+ <=> Oxalosuccinate + NADPH + H+ (R01899, EC 1.1.1.42). Catalysed by isocitrate dehydrogenase: idh (MARHY0078). Then: Oxalosuccinate <=> 2-Oxoglutarate + CO2 (R00268, EC 1.1.1.42). Catalysed by isocitrate dehydrogenase: idh. Alternatively: Isocitrate + NADP+ <=> 2-Oxoglutarate + CO2 + NADPH + H+ (R00267, EC 1.1.1.42). Catalysed by isocitrate dehydrogenase: idh.
4) 2-Oxoglutarate + Enzyme N6-(lipoyl)lysine => [Dihydrolipoyllysine-residue succinyltransferase] S-succinyldihydrolipoyllysine. 2-Oxoglutarate + Thiamin diphosphate <=> 3-Carboxy-1-hydroxypropyl-ThPP + CO2 (R00621, EC 1.2.4.2). Catalysed by 2-oxoglutarate dehydrogenase E1 component: sucA (MARHY2124). Then: 3-Carboxy-1-hydroxypropyl-ThPP + Enzyme N6-(lipoyl)lysine <=> [Dihydrolipoyllysine-residue succinyltransferase] S-succinyldihydrolipoyllysine + Thiamin diphosphate (R03316, EC 1.2.4.2). Catalysed by 2-oxoglutarate dehydrogenase E1 component: sucA. Alternatively: 2-Oxoglutarate + Enzyme N6-(lipoyl)lysine <=> [Dihydrolipoyllysine-residue succinyltransferase] S-succinyldihydrolipoyllysine + CO2 (R01700, EC 1.2.4.2). Catalysed by 2-oxoglutarate dehydrogenase E1 component: sucA.
5) [Dihydrolipoyllysine-residue succinyltransferase] S-succinyldihydrolipoyllysine <=> Succinyl-CoA + Enzyme N6-(dihydrolipoyl)lysine. Succinyl-CoA + Enzyme N6-(dihydrolipoyl)lysine <=> CoA + [Dihydrolipoyllysine-residue succinyltransferase] S-succinyldihydrolipoyllysine (R02570, EC 2.3.1.61). Catalysed by 2-oxoglutarate dehydrogenase E2 component (dihydrolipoamide succinyltransferase): sucB (MARHY2123).
6) Enzyme N6-(dihydrolipoyl)lysine <=> Enzyme N6-(lipoyl)lysine. Enzyme N6-(dihydrolipoyl)lysine + NAD+ <=> Enzyme N6-(lipoyl)lysine + NADH + H+ (R07618, EC 1.8.1.4). Catalysed by dihydrolipoyl dehydrogenase: lpd (MARHY2122), MARHY1964, MARHY3382.
7) Succinyl-CoA <=> Succinate. ATP + Succinate + CoA <=> ADP + Orthophosphate + Succinyl-CoA (R00405, EC 6.2.1.5). Catalysed by succinyl-CoA synthetase alpha subunit: sucD (MARHY2120); succinyl-CoA synthetase beta subunit: sucC (MARHY2121).
8) Succinate <=> Fumarate. Quinone + Succinate <=> Hydroquinone + Fumarate (R02164, EC 1.3.5.1). Catalysed by succinate dehydrogenase flavoprotein subunit: sdhA (MARHY2126); succinate dehydrogenase iron-sulfur subunit: sdhB (MARHY2125); succinate dehydrogenase cytochrome b subunit: sdhC (MARHY2128); succinate dehydrogenase membrane anchor subunit: sdhD (MARHY2127).
9) Fumarate <=> (S)-Malate. (S)-Malate <=> Fumarate + H2O (R01082, EC 4.2.1.2). Catalysed by fumarate hydratase, class I: fumA (MARHY1265); fumarate hydratase, class II: fumC (MARHY3242).
10) (S)-Malate => Oxaloacetate. (S)-Malate + Quinone <=> Oxaloacetate + Hydroquinone (R00361, EC 1.1.5.4). Catalysed by malate dehydrogenase (quinone): mqo (MARHY0330), mqo (MARHY2008), mqo (MARHY3232).

[Pyruvate oxidation, pyruvate => acetyl-CoA (module M00307, complete in this genome)]
1) Pyruvate + Thiamin diphosphate => 2-(alpha-Hydroxyethyl)thiamine diphosphate. Pyruvate + Thiamin diphosphate <=> 2-(alpha-Hydroxyethyl)thiamine diphosphate + CO2 (R00014, EC 1.2.4.1). Catalysed by pyruvate dehydrogenase E1 component: aceE (MARHY3170).
2) 2-(alpha-Hydroxyethyl)thiamine diphosphate + Enzyme N6-(lipoyl)lysine <=> [Dihydrolipoyllysine-residue acetyltransferase] S-acetyldihydrolipoyllysine + Thiamin diphosphate (R03270, EC 1.2.4.1). Catalysed by pyruvate dehydrogenase E1 component: aceE.
3) [Dihydrolipoyllysine-residue acetyltransferase] S-acetyldihydrolipoyllysine <=> Acetyl-CoA + Enzyme N6-(dihydrolipoyl)lysine. Acetyl-CoA + Enzyme N6-(dihydrolipoyl)lysine <=> CoA + [Dihydrolipoyllysine-residue acetyltransferase] S-acetyldihydrolipoyllysine (R02569, EC 2.3.1.12). Catalysed by pyruvate dehydrogenase E2 component (dihydrolipoyllysine-residue acetyltransferase): aceF (MARHY3169).
* Alternative to steps 1-3: Pyruvate => Acetyl-CoA. Pyruvate + CoA + NAD+ <=> Acetyl-CoA + CO2 + NADH + H+ (R00209, EC 1.2.1.104). Catalysed by pyruvate dehydrogenase E1 component: aceE; dihydrolipoyl dehydrogenase: lpd, MARHY1964, MARHY3382; pyruvate dehydrogenase E2 component (dihydrolipoyllysine-residue acetyltransferase): aceF.
4) Enzyme N6-(dihydrolipoyl)lysine <=> Enzyme N6-(lipoyl)lysine. Reaction R07618 (lpd, MARHY1964, MARHY3382), as in step 6 of module M00009.

[Further reactions]
* Oxaloacetate => Phosphoenolpyruvate. ATP + Oxaloacetate <=> ADP + Phosphoenolpyruvate + CO2 (R00341, EC 4.1.1.49). Catalysed by phosphoenolpyruvate carboxykinase (ATP): pck (MARHY3658).
* Pyruvate => Oxaloacetate. ATP + Pyruvate + HCO3- <=> ADP + Orthophosphate + Oxaloacetate (R00344, EC 6.4.1.1). Catalysed by pyruvate carboxylase subunit A: accC (MARHY2617); pyruvate carboxylase subunit B: oadA (MARHY2618).

[Modules complete in this genome]
* Citrate cycle, first carbon oxidation, oxaloacetate => 2-oxoglutarate (M00010)
* Citrate cycle, second carbon oxidation, 2-oxoglutarate => oxaloacetate (M00011)
* Citrate cycle (TCA cycle, Krebs cycle) (M00009)
* Pyruvate oxidation, pyruvate => acetyl-CoA (M00307)
* Methylcitrate cycle (M00982)
